Coenzyme F0 biosynthesis in [Actinomadura] parvosata subsp. kistnae

Class: Cofactor biosynthesis. Proteins placed by automatic annotation (unreviewed entries).

Member: 5-amino-6-(D-ribitylamino)uracil--L-tyrosine 4-hydroxyphenyl transferase (EC 2.5.1.147); 7,8-didemethyl-8-hydroxy-5-deazariboflavin synthase (EC 4.3.1.32). Genes: fbiC (BKM31_38790, A0A1V0A8V9)
  5-amino-6-(D-ribitylamino)uracil + L-tyrosine + S-adenosyl-L-methionine = 5-amino-5-(4-hydroxybenzyl)-6-(D-ribitylimino)-5,6-dihydrouracil + 2-iminoacetate + 5'-deoxyadenosine + L-methionine + H(+) [RHEA:55200]
  5-amino-5-(4-hydroxybenzyl)-6-(D-ribitylimino)-5,6-dihydrouracil + S-adenosyl-L-methionine = 7,8-didemethyl-8-hydroxy-5-deazariboflavin + 5'-deoxyadenosine + L-methionine + NH4(+) + H(+) [RHEA:55204]
